Sevir.2G056600 targets
Setaria viridis, PlantRegMap

Method: promoter motif matches that lie in conserved elements or pass the FunTFBS conservation filter

Targets with a functional binding site (FunTFBS) (65):
Sevir.9G436000, Sevir.5G385100, Sevir.9G264000, Sevir.9G479500, Sevir.3G367200, Sevir.8G120500, Sevir.5G453200, Sevir.2G178500, Sevir.6G212200, Sevir.7G164300, Sevir.2G413200, Sevir.4G107500, Sevir.9G455800, Sevir.9G293700, Sevir.1G333300, Sevir.9G119600, Sevir.1G351900, Sevir.5G240000, Sevir.1G160300, Sevir.4G019100, Sevir.3G115600, Sevir.5G046100, Sevir.3G266300, Sevir.3G252500, Sevir.6G079100,
Sevir.9G062400, Sevir.4G075300, Sevir.6G083900, Sevir.6G171200, Sevir.1G239100, Sevir.4G004300, Sevir.3G215100, Sevir.5G376800, Sevir.5G129200, Sevir.8G115900, Sevir.3G292100, Sevir.4G019000, Sevir.4G300400, Sevir.9G251100, Sevir.2G065100, Sevir.1G256600, Sevir.7G234200, Sevir.6G084000, Sevir.6G207200, Sevir.8G230500, Sevir.9G219400, Sevir.2G063700, Sevir.8G230600, Sevir.9G127100, Sevir.2G260700,
Sevir.5G327100, Sevir.6G182500, Sevir.5G129100, Sevir.1G126400, Sevir.2G224800, Sevir.5G271900, Sevir.8G107500, Sevir.1G256500, Sevir.2G261900, Sevir.3G338600, Sevir.9G078500, Sevir.9G247200, Sevir.3G166100, Sevir.7G192300, Sevir.4G239100

Targets with a motif in a conserved element (125):
Sevir.1G000300, Sevir.1G000400, Sevir.1G028100, Sevir.1G028200, Sevir.1G030900, Sevir.1G079300, Sevir.1G090500, Sevir.1G090600, Sevir.1G099100, Sevir.1G106900, Sevir.1G116600, Sevir.1G202900, Sevir.1G203100, Sevir.1G225700, Sevir.1G244000, Sevir.1G256300, Sevir.1G271000, Sevir.1G288300, Sevir.1G309600, Sevir.1G334700, Sevir.1G349100, Sevir.1G375600, Sevir.1G381200, Sevir.2G056600, Sevir.2G057600,
Sevir.2G065200, Sevir.2G080100, Sevir.2G129000, Sevir.2G138000, Sevir.2G222300, Sevir.2G226300, Sevir.2G243200, Sevir.2G266700, Sevir.2G268300, Sevir.2G292500, Sevir.2G292600, Sevir.2G301700, Sevir.2G316500, Sevir.2G321600, Sevir.2G358400, Sevir.2G384700, Sevir.2G407200, Sevir.2G420900, Sevir.2G421000, Sevir.3G052800, Sevir.3G063900, Sevir.3G104900, Sevir.3G116800, Sevir.3G167300, Sevir.3G170500,
Sevir.3G176900, Sevir.3G248700, Sevir.3G256300, Sevir.3G333300, Sevir.3G338300, Sevir.3G345400, Sevir.3G390200, Sevir.3G400100, Sevir.4G011000, Sevir.4G032800, Sevir.4G037800, Sevir.4G044000, Sevir.4G055800, Sevir.4G111300, Sevir.4G118000, Sevir.4G130300, Sevir.4G202000, Sevir.4G250200, Sevir.4G288600, Sevir.5G014200, Sevir.5G038800, Sevir.5G058200, Sevir.5G066700, Sevir.5G074000, Sevir.5G134100,
Sevir.5G137500, Sevir.5G259800, Sevir.5G286600, Sevir.5G286700, Sevir.5G332100, Sevir.5G333000, Sevir.5G381300, Sevir.5G409000, Sevir.6G061300, Sevir.6G132300, Sevir.6G136300, Sevir.6G138800, Sevir.6G225100, Sevir.6G226300, Sevir.6G242500, Sevir.7G050800, Sevir.7G133400, Sevir.7G180200, Sevir.7G182600, Sevir.7G218100, Sevir.7G220900, Sevir.7G234300, Sevir.7G255700, Sevir.7G291000, Sevir.8G076500,
Sevir.8G079000, Sevir.8G109500, Sevir.8G171300, Sevir.8G181000, Sevir.8G257300, Sevir.9G021400, Sevir.9G030800, Sevir.9G030900, Sevir.9G045800, Sevir.9G046300, Sevir.9G057000, Sevir.9G092800, Sevir.9G102100, Sevir.9G109500, Sevir.9G169900, Sevir.9G230900, Sevir.9G257200, Sevir.9G263800, Sevir.9G322600, Sevir.9G407100, Sevir.9G426500, Sevir.9G448300, Sevir.9G471600, Sevir.9G536200, Sevir.9G558500
